A KEGG organism pathway
Organism: Methylocaldum marinum (Prokaryotes > Bacteria > other Gammaproteobacteria > Methylocaldum)
Projected from a reference pathway through KEGG orthologs, so not all of it need apply to this organism.

Reaction sequence 1:
Step 1: Phosphatidylethanolamine => Phosphatidyl-N-methylethanolamine. S-Adenosyl-L-methionine + Phosphatidylethanolamine <=> S-Adenosyl-L-homocysteine + Phosphatidyl-N-methylethanolamine (R02056, EC 2.1.1.17). Catalysed by phosphatidylethanolamine/phosphatidyl-N-methylethanolamine N-methyltransferase: sS8_3662.
Step 2: Phosphatidyl-N-methylethanolamine => Phosphatidyl-N-dimethylethanolamine. S-Adenosyl-L-methionine + Phosphatidyl-N-methylethanolamine <=> S-Adenosyl-L-homocysteine + Phosphatidyl-N-dimethylethanolamine (R03424, EC 2.1.1.71). Catalysed by phosphatidylethanolamine/phosphatidyl-N-methylethanolamine N-methyltransferase: sS8_3662.
Step 3: Phosphatidyl-N-dimethylethanolamine => Phosphatidylcholine. S-Adenosyl-L-methionine + Phosphatidyl-N-dimethylethanolamine <=> S-Adenosyl-L-homocysteine + Phosphatidylcholine (R01320, EC 2.1.1.71). Catalysed by phosphatidylethanolamine/phosphatidyl-N-methylethanolamine N-methyltransferase: sS8_3662.

Further reactions:
* CDP-diacylglycerol => Phosphatidylserine. CDP-diacylglycerol + L-Serine <=> CMP + Phosphatidylserine (R01800, EC 2.7.8.8). Catalysed by CDP-diacylglycerol---serine O-phosphatidyltransferase: sS8_0681.
* Phosphatidylcholine => Phosphatidate. Phosphatidylcholine + H2O <=> Phosphatidate + Choline (R01310, EC 3.1.4.4). Catalysed by phospholipase D1/2: sS8_2624.
* 1,2-Diacyl-sn-glycerol => Phosphatidate. ATP + 1,2-Diacyl-sn-glycerol <=> ADP + Phosphatidate (R02240, EC 2.7.1.107). Catalysed by diacylglycerol kinase (ATP): sS8_0033.
* Phosphatidylcholine => Choline phosphate + 1,2-Diacyl-sn-glycerol. Phosphatidylcholine + H2O <=> 1,2-Diacyl-sn-glycerol + Choline phosphate (R01312, EC 3.1.4.3). Catalysed by phospholipase C: sS8_0501.
* sn-Glycero-3-phosphocholine => sn-Glycerol 3-phosphate + Choline. sn-Glycero-3-phosphocholine + H2O <=> Choline + sn-Glycerol 3-phosphate (R01030, EC 3.1.4.46). Catalysed by glycerophosphoryl diester phosphodiesterase: sS8_0097.
* sn-Glycerol 3-phosphate <=> Glycerone phosphate. sn-Glycerol 3-phosphate + NAD+ <=> Glycerone phosphate + NADH + H+ (R00842, EC 1.1.1.94). Catalysed by glycerol-3-phosphate dehydrogenase (NAD(P)+): sS8_4661.
* 1-Acyl-sn-glycerol 3-phosphate => Phosphatidate. Phosphatidate + CoA <=> 1-Acyl-sn-glycerol 3-phosphate + Acyl-CoA (R02241, EC 2.3.1.51). Catalysed by 1-acyl-sn-glycerol-3-phosphate acyltransferase: sS8_1294.
* sn-Glycerol 3-phosphate <=> Glycerone phosphate. sn-Glycerol 3-phosphate + NADP+ <=> Glycerone phosphate + NADPH + H+ (R00844, EC 1.1.1.94). Catalysed by glycerol-3-phosphate dehydrogenase (NAD(P)+): sS8_4661.
* sn-Glycerol 3-phosphate <=> Glycerone phosphate. sn-Glycerol 3-phosphate + FAD <=> Glycerone phosphate + FADH2 (R00848, EC 1.1.5.3). Catalysed by glycerol-3-phosphate dehydrogenase: sS8_1484; glycerol-3-phosphate dehydrogenase subunit C: sS8_5415.
* sn-Glycerol 3-phosphate => 1-Acyl-sn-glycerol 3-phosphate. Acyl phosphate + sn-Glycerol 3-phosphate <=> 1-Acyl-sn-glycerol 3-phosphate + Orthophosphate (R12241, EC 2.3.1.275). Catalysed by acyl phosphate:glycerol-3-phosphate acyltransferase: sS8_4694.
* Phosphatidylethanolamine => Phosphatidate. Phosphatidylethanolamine + H2O <=> Ethanolamine + Phosphatidate (R02051, EC 3.1.4.4). Catalysed by phospholipase D1/2: sS8_2624.
* Phosphatidylethanolamine => Ethanolamine phosphate + 1,2-Diacyl-sn-glycerol. Phosphatidylethanolamine + H2O <=> 1,2-Diacyl-sn-glycerol + Ethanolamine phosphate (R02052, EC 3.1.4.3). Catalysed by phospholipase C: sS8_0501.
* Ethanolamine <=> Acetaldehyde. Ethanolamine <=> Acetaldehyde + Ammonia (R00749, EC 4.3.1.7). Catalysed by ethanolamine ammonia-lyase large subunit: sS8_0816; ethanolamine ammonia-lyase small subunit: sS8_0815.
* sn-Glycero-3-phosphoethanolamine => Ethanolamine + sn-Glycerol 3-phosphate. sn-Glycero-3-phosphoethanolamine + H2O <=> Ethanolamine + sn-Glycerol 3-phosphate (R01470, EC 3.1.4.46). Catalysed by glycerophosphoryl diester phosphodiesterase: sS8_0097.
* 2-Acyl-sn-glycero-3-phosphoethanolamine => Phosphatidylethanolamine. Acyl-[acyl-carrier protein] + 2-Acyl-sn-glycero-3-phosphoethanolamine <=> Acyl-carrier protein + Phosphatidylethanolamine (R04864, EC 2.3.1.40). Catalysed by acyl-[acyl-carrier-protein]-phospholipid O-acyltransferase / long-chain-fatty-acid--[acyl-carrier-protein] ligase: sS8_1831.
* CDP-diacylglycerol => Phosphatidylglycerophosphate. CDP-diacylglycerol + sn-Glycerol 3-phosphate <=> CMP + Phosphatidylglycerophosphate (R01801, EC 2.7.8.5). Catalysed by CDP-diacylglycerol---glycerol-3-phosphate 3-phosphatidyltransferase: sS8_1835.
* Phosphatidylglycerophosphate => Phosphatidylglycerol. Phosphatidylglycerophosphate + H2O <=> Phosphatidylglycerol + Orthophosphate (R02029, EC 3.1.3.27). Catalysed by phosphatidylglycerophosphatase A: sS8_0129.
* Phosphatidylglycerol => 1,2-Diacyl-sn-glycerol + 1,2-Diacyl-sn-glycerol. Phosphatidylglycerol + H2O <=> 1,2-Diacyl-sn-glycerol + sn-Glycerol 3-phosphate (R02027, EC 3.1.4.3). Catalysed by phospholipase C: sS8_0501.
* CDP-diacylglycerol + Phosphatidylglycerol => Cardiolipin. Phosphatidylglycerol + CDP-diacylglycerol <=> Cardiolipin + CMP (R02030, EC 2.7.8.41). Catalysed by cardiolipin synthase (CMP-forming): sS8_2163.
* Phosphatidylglycerol => Cardiolipin. 2 Phosphatidylglycerol <=> Cardiolipin + Glycerol (R07390, EC 2.7.8.-). Catalysed by cardiolipin synthase A/B: sS8_1413.
* Phosphatidylglycerol => Cardiolipin. Phosphatidylglycerol + Phosphatidylethanolamine <=> Cardiolipin + Ethanolamine (R11062, EC 2.7.8.-). Catalysed by cardiolipin synthase C: sS8_0809.

Other genes on the map:
* sS8_1411: lysophospholipase [K01048; EC 3.1.1.5]

The pathway described above: Glycerophospholipid metabolism - Methylocaldum marinum
KEGG pathway mmai00564
Class: Metabolism > Lipid metabolism

Modules complete in this genome:
* Phosphatidylcholine (PC) biosynthesis, PE => PC (M00091)
* Phosphatidylethanolamine (PE) biosynthesis, PA => PS => PE (M00093)
